Ribosome - Austwickia sp. Fred_18-Q3-R57-64_BATAC.85v2
KEGG pathway aus03010
Organism: Austwickia sp. Fred_18-Q3-R57-64_BATAC.85v2 (Prokaryotes > Bacteria > Actinomycetota > Austwickia)
The steps and any description are KEGG's general ones. This genome's genes are matched to them by orthology.
Class: Genetic Information Processing > Translation

Genes
- IPK37_00015: 16S ribosomal RNA [K01977]
- IPK37_02145: 16S ribosomal RNA [K01977]
- IPK37_00010: 23S ribosomal RNA [K01980]
- IPK37_02140: 23S ribosomal RNA [K01980]
- rrf (IPK37_00005): 5S ribosomal RNA [K01985]
- rrf (IPK37_02135): 5S ribosomal RNA [K01985]
- rpsA (IPK37_18185): 30S ribosomal protein S1 [K02945]
- rpsB (IPK37_00785): 30S ribosomal protein S2 [K02967]
- rpsC (IPK37_13320): 30S ribosomal protein S3 [K02982]
- rpsD (IPK37_13425): 30S ribosomal protein S4 [K02986]
- rpsE (IPK37_13375): 30S ribosomal protein S5 [K02988]
- rpsF (IPK37_06970): 30S ribosomal protein S6 [K02990]
- rpsG (IPK37_13260): 30S ribosomal protein S7 [K02992]
- rpsH (IPK37_13360): 30S ribosomal protein S8 [K02994]
- rpsI (IPK37_13470): 30S ribosomal protein S9 [K02996]
- rpsJ (IPK37_13285): 30S ribosomal protein S10 [K02946]
- rpsK (IPK37_13420): 30S ribosomal protein S11 [K02948]
- IPK37_13255: 30S ribosomal protein S12 [K02950]
- rpsM (IPK37_13415): 30S ribosomal protein S13 [K02952]
- IPK37_13355: type Z 30S ribosomal protein S14 [K02954]
- rpsO (IPK37_15575): 30S ribosomal protein S15 [K02956]
- rpsP (IPK37_00870): 30S ribosomal protein S16 [K02959]
- rpsQ (IPK37_13335): 30S ribosomal protein S17 [K02961]
- IPK37_06960: 30S ribosomal protein S18 [K02963]
- rpsS (IPK37_13310): 30S ribosomal protein S19 [K02965]
- rpsT (IPK37_15885): 30S ribosomal protein S20 [K02968]
- rplA (IPK37_13225): 50S ribosomal protein L1 [K02863]
- rplB (IPK37_13305): 50S ribosomal protein L2 [K02886]
- rplC (IPK37_13290): 50S ribosomal protein L3 [K02906]
- rplD (IPK37_13295): 50S ribosomal protein L4 [K02926]
- rplE (IPK37_13350): 50S ribosomal protein L5 [K02931]
- rplF (IPK37_13365): 50S ribosomal protein L6 [K02933]
- rplI (IPK37_06955): 50S ribosomal protein L9 [K02939]
- rplJ (IPK37_13235): 50S ribosomal protein L10 [K02864]
- rplK (IPK37_13220): 50S ribosomal protein L11 [K02867]
- IPK37_11400: hypothetical protein [K02935]
- rplL (IPK37_13240): 50S ribosomal protein L7/L12 [K02935]
- rplM (IPK37_13465): 50S ribosomal protein L13 [K02871]
- rplN (IPK37_13340): 50S ribosomal protein L14 [K02874]
- rplO (IPK37_13385): 50S ribosomal protein L15 [K02876]
- rplP (IPK37_13325): 50S ribosomal protein L16 [K02878]
- rplR (IPK37_13370): 50S ribosomal protein L18 [K02881]
- rplS (IPK37_00850): 50S ribosomal protein L19 [K02884]
- rplT (IPK37_00100): 50S ribosomal protein L20 [K02887]
- rplU (IPK37_00400): 50S ribosomal protein L21 [K02888]
- rplV (IPK37_13315): 50S ribosomal protein L22 [K02890]
- rplW (IPK37_13300): 50S ribosomal protein L23 [K02892]
- rplX (IPK37_13345): 50S ribosomal protein L24 [K02895]
- IPK37_12630: 50S ribosomal protein L25/general stress protein Ctc [K02897]
- rpmA (IPK37_00395): 50S ribosomal protein L27 [K02899]
- IPK37_01110: 50S ribosomal protein L28 [K02902]
- IPK37_13330: 50S ribosomal protein L29 [K02904]
- rpmD (IPK37_13380): 50S ribosomal protein L30 [K02907]
- rpmE (IPK37_01840): 50S ribosomal protein L31 [K02909]
- rpmF (IPK37_01075): 50S ribosomal protein L32 [K02911]
- rpmG (IPK37_13175): 50S ribosomal protein L33 [K02913]
- rpmH (IPK37_07125): 50S ribosomal protein L34 [K02914]
- rpmI (IPK37_00105): 50S ribosomal protein L35 [K02916]
- rpmJ (IPK37_13410): 50S ribosomal protein L36 [K02919]
